Complex: Predicted complex NBP2-PBS2-PTC1-YLR352W
Organism: Saccharomyces cerevisiae S288C
Complex Portal accession: CPX-27674

Components:
1. PBS2 (MAP kinase kinase PBS2, UniProt P08018)
2. PTC1 (Protein phosphatase 2C homolog 1, UniProt P35182)
3. YLR352W (F-box protein YLR352W, UniProt Q06479)
4. NBP2 (NAP1-binding protein 2, UniProt Q12163)

Evidence: machine learning method evidence used in automatic assertion (ECO:0008004)